ZC3H14: predicted functional interactions
Reactome functional interaction network. Organism: Homo sapiens.

- ZC3H14 has a predicted functional interaction (classifier score) with SNRPA1 (0.89).